Organism: Salvia bowleyana
Source: MapMan bin assignment (PLAZA 5.0)

Subgroup 1 (18):
SalBow1G0688, SalBow1G7659, SalBow2G0679, SalBow2G2661, SalBow2G2861, SalBow3G0316, SalBow3G1019, SalBow3G1506, SalBow3G4448, SalBow4G2458, SalBow4G2673, SalBow5G0076, SalBow5G2862, SalBow6G2589, SalBow6G7130, SalBow7G3126, SalBow8G3238, SalBow8G4529

Subgroup 2 (4):
SalBow1G8039, SalBow6G0692, SalBow6G3034, SalBow6G4583

Subgroup 3 (1):
SalBow6G0412

MapMan bin: RNA biosynthesis > transcriptional regulation > C2C2 transcription factor superfamily > GATA trancription factor families
Identifier: 15.5.1.3
Parent bin: RNA biosynthesis > transcriptional regulation > C2C2 transcription factor superfamily
Child terms with annotated genes: RNA biosynthesis > transcriptional regulation > C2C2 transcription factor superfamily > GATA trancription factor families > transcription factor (A/B-GATA) (18); RNA biosynthesis > transcriptional regulation > C2C2 transcription factor superfamily > GATA trancription factor families > transcription factor (C-GATA) (4); RNA biosynthesis > transcriptional regulation > C2C2 transcription factor superfamily > GATA trancription factor families > transcription factor (D-GATA) (1)
